Pathway: Phosphatidylinositol signaling system - Aegilops tauschii (wheat D)
KEGG pathway ats04070
Organism: Aegilops tauschii (wheat D) (Eukaryotes > Plants > Monocots > Grass family)
Projected from a reference pathway through KEGG orthologs, so not all of it need apply to this organism.
Class: Environmental Information Processing > Signal transduction

Reactions:
  1D-myo-Inositol 3-phosphate => myo-Inositol. 1D-myo-Inositol 3-phosphate + H2O <=> myo-Inositol + Orthophosphate (R01187, EC 3.1.3.25). Catalysed by myo-inositol-1(or 4)-monophosphatase: 109748290; inositol-phosphate phosphatase / L-galactose 1-phosphate phosphatase: 109738639; inositol-phosphate phosphatase / L-galactose 1-phosphate phosphatase / histidinol-phosphatase: 109768500.
  myo-Inositol + CDP-diacylglycerol => 1-Phosphatidyl-D-myo-inositol. CDP-diacylglycerol + myo-Inositol <=> CMP + 1-Phosphatidyl-D-myo-inositol (R01802, EC 2.7.8.11). Catalysed by CDP-diacylglycerol--inositol 3-phosphatidyltransferase: 109762313.
  1-Phosphatidyl-D-myo-inositol => 1,2-Diacyl-sn-glycerol + Inositol 1-phosphate. 1-Phosphatidyl-D-myo-inositol + H2O <=> Inositol 1-phosphate + 1,2-Diacyl-sn-glycerol (R03332, EC 3.1.4.11). Catalysed by phosphatidylinositol phospholipase C, delta: 109738024, 109738751, 109747792, 109756963, 109771034, 109762675.
  Inositol 1-phosphate => myo-Inositol. Inositol 1-phosphate + H2O <=> myo-Inositol + Orthophosphate (R01185, EC 3.1.3.25). Catalysed by myo-inositol-1(or 4)-monophosphatase: 109748290; inositol-phosphate phosphatase / L-galactose 1-phosphate phosphatase: 109738639; inositol-phosphate phosphatase / L-galactose 1-phosphate phosphatase / histidinol-phosphatase: 109768500.
  1,2-Diacyl-sn-glycerol => Phosphatidate. ATP + 1,2-Diacyl-sn-glycerol <=> ADP + Phosphatidate (R02240, EC 2.7.1.107). Catalysed by diacylglycerol kinase (ATP): 109739112, 109745063, 109734954, 109772918, 109737587, 109733314, 109771590, 109749828.
  Phosphatidate => CDP-diacylglycerol. CTP + Phosphatidate <=> Diphosphate + CDP-diacylglycerol (R01799, EC 2.7.7.41). Catalysed by phosphatidate cytidylyltransferase: 109777805, 109783805, 109748214, 109736692.
  1-Phosphatidyl-D-myo-inositol => 1-Phosphatidyl-1D-myo-inositol 4-phosphate. ATP + 1-Phosphatidyl-D-myo-inositol <=> ADP + 1-Phosphatidyl-1D-myo-inositol 4-phosphate (R03361, EC 2.7.1.67). Catalysed by phosphatidylinositol 4-kinase A: 109741919; phosphatidylinositol 4-kinase B: 109741550.
  1-Phosphatidyl-1D-myo-inositol 4-phosphate => 1-Phosphatidyl-D-myo-inositol 4,5-bisphosphate. ATP + 1-Phosphatidyl-1D-myo-inositol 4-phosphate <=> ADP + 1-Phosphatidyl-D-myo-inositol 4,5-bisphosphate (R03469, EC 2.7.1.68). Catalysed by 1-phosphatidylinositol-4-phosphate 5-kinase: 109775873, 109753061, 109781708, 109782958, 109753230, 109779947, 109756902, 109757525, 109736820, 109749224, 109762696, 109765709.
  1-Phosphatidyl-D-myo-inositol 4,5-bisphosphate => D-myo-Inositol 1,4,5-trisphosphate + 1,2-Diacyl-sn-glycerol. 1-Phosphatidyl-D-myo-inositol 4,5-bisphosphate + H2O <=> D-myo-Inositol 1,4,5-trisphosphate + 1,2-Diacyl-sn-glycerol (R03435, EC 3.1.4.11). Catalysed by phosphatidylinositol phospholipase C, delta: 109738024, 109738751, 109747792, 109756963, 109771034, 109762675.
  1D-myo-Inositol 1,4-bisphosphate => myo-Inositol 4-phosphate. 1D-myo-Inositol 1,3,4-trisphosphate + H2O <=> D-myo-Inositol 3,4-bisphosphate + Orthophosphate (R03427, EC 3.1.3.57). Catalysed by 3'(2'), 5'-bisphosphate nucleotidase / inositol polyphosphate 1-phosphatase: 109770883, 109734469, 109732486.
  myo-Inositol 4-phosphate => myo-Inositol. myo-Inositol 4-phosphate + H2O <=> myo-Inositol + Orthophosphate (R01186, EC 3.1.3.25). Catalysed by myo-inositol-1(or 4)-monophosphatase: 109748290; inositol-phosphate phosphatase / L-galactose 1-phosphate phosphatase: 109738639; inositol-phosphate phosphatase / L-galactose 1-phosphate phosphatase / histidinol-phosphatase: 109768500.
  1D-myo-Inositol 1,3,4-trisphosphate => D-myo-Inositol 3,4-bisphosphate. 1D-myo-Inositol 1,4-bisphosphate + H2O <=> myo-Inositol 4-phosphate + Orthophosphate (R03393, EC 3.1.3.57). Catalysed by 3'(2'), 5'-bisphosphate nucleotidase / inositol polyphosphate 1-phosphatase: 109770883, 109734469, 109732486.
  1D-myo-Inositol 1,3,4-trisphosphate => 1D-myo-Inositol 1,3,4,6-tetrakisphosphate. ATP + 1D-myo-Inositol 1,3,4-trisphosphate <=> ADP + 1D-myo-Inositol 1,3,4,6-tetrakisphosphate (R03429, EC 2.7.1.159). Catalysed by inositol-1,3,4-trisphosphate 5/6-kinase / inositol-tetrakisphosphate 1-kinase: 109748791, 109759444, 109751093, 109773428, 109732807.
  1D-myo-Inositol 1,3,4,6-tetrakisphosphate => 1D-myo-Inositol 1,3,4,5,6-pentakisphosphate. ATP + 1D-myo-Inositol 1,3,4,6-tetrakisphosphate <=> ADP + 1D-myo-Inositol 1,3,4,5,6-pentakisphosphate (R03478, EC 2.7.1.140). Catalysed by inositol-polyphosphate multikinase: 109732235.
  1D-myo-Inositol 1,3,4,5,6-pentakisphosphate => Phytic acid. Phytic acid + ADP <=> 1D-myo-Inositol 1,3,4,5,6-pentakisphosphate + ATP (R05202, EC 2.7.1.158). Catalysed by inositol-pentakisphosphate 2-kinase: 109752213.
  Phytic acid => 1-Diphosinositol pentakisphosphate. ATP + Phytic acid <=> ADP + 1-Diphosinositol pentakisphosphate (R05799, EC 2.7.4.24). Catalysed by inositol-hexakisphosphate/diphosphoinositol-pentakisphosphate 1-kinase: 109770944, 109736091.
  5-PP-InsP5 => 1D-myo-Inositol 1,5-bis(diphosphate) 2,3,4,6-tetrakisphosphate. ATP + 5-PP-InsP5 <=> ADP + 1D-myo-Inositol 1,5-bis(diphosphate) 2,3,4,6-tetrakisphosphate (R08964, EC 2.7.4.24). Catalysed by inositol-hexakisphosphate/diphosphoinositol-pentakisphosphate 1-kinase: 109770944, 109736091.
  1D-myo-Inositol 1,3,4,5-tetrakisphosphate => 1D-myo-Inositol 1,3,4,5,6-pentakisphosphate. ATP + 1D-myo-Inositol 1,3,4,5-tetrakisphosphate <=> ADP + 1D-myo-Inositol 1,3,4,5,6-pentakisphosphate (R10953, EC 2.7.1.151). Catalysed by inositol-polyphosphate multikinase: 109732235.
  D-myo-Inositol 1,4,5-trisphosphate => 1D-myo-Inositol 1,4,5,6-tetrakisphosphate. ATP + D-myo-Inositol 1,4,5-trisphosphate <=> ADP + 1D-myo-Inositol 1,4,5,6-tetrakisphosphate (R05800, EC 2.7.1.151). Catalysed by inositol-polyphosphate multikinase: 109732235.
  1D-myo-Inositol 1,4,5,6-tetrakisphosphate => 1D-myo-Inositol 1,3,4,5,6-pentakisphosphate. ATP + 1D-myo-Inositol 1,4,5,6-tetrakisphosphate <=> ADP + 1D-myo-Inositol 1,3,4,5,6-pentakisphosphate (R05801, EC 2.7.1.151). Catalysed by inositol-polyphosphate multikinase: 109732235.
  1-Phosphatidyl-1D-myo-inositol 3-phosphate => 1-Phosphatidyl-D-myo-inositol. 1-Phosphatidyl-1D-myo-inositol 3-phosphate + H2O <=> 1-Phosphatidyl-D-myo-inositol + Orthophosphate (R03363, EC 3.1.3.67). Catalysed by phosphatidylinositol-3,4,5-trisphosphate 3-phosphatase and dual-specificity protein phosphatase PTEN: 109747383.
  1-Phosphatidyl-D-myo-inositol => 1-Phosphatidyl-1D-myo-inositol 3-phosphate. ATP + 1-Phosphatidyl-D-myo-inositol <=> ADP + 1-Phosphatidyl-1D-myo-inositol 3-phosphate (R03362, EC 2.7.1.137). Catalysed by phosphatidylinositol 3-kinase: 109774764.
  1-Phosphatidyl-1D-myo-inositol 3-phosphate => 1-Phosphatidyl-1D-myo-inositol 3,5-bisphosphate. ATP + 1-Phosphatidyl-1D-myo-inositol 3-phosphate <=> ADP + 1-Phosphatidyl-1D-myo-inositol 3,5-bisphosphate (R05802, EC 2.7.1.150). Catalysed by 1-phosphatidylinositol-3-phosphate 5-kinase: 109743211, 109759052, 109741036, 109772042, 109744854, 109750550, 109732723, 109736337.
  1-Phosphatidyl-1D-myo-inositol 3,5-bisphosphate => 1-Phosphatidyl-1D-myo-inositol 5-phosphate. 1-Phosphatidyl-1D-myo-inositol 3,5-bisphosphate + H2O <=> 1-Phosphatidyl-1D-myo-inositol 5-phosphate + Orthophosphate (R10928, EC 3.1.3.95). Catalysed by myotubularin-related protein 1/2: 109755197, 109752335.
  Phosphatidylinositol-3,4,5-trisphosphate => 1-Phosphatidyl-D-myo-inositol 4,5-bisphosphate. Phosphatidylinositol-3,4,5-trisphosphate + H2O <=> 1-Phosphatidyl-D-myo-inositol 4,5-bisphosphate + Orthophosphate (R04513, EC 3.1.3.67). Catalysed by phosphatidylinositol-3,4,5-trisphosphate 3-phosphatase and dual-specificity protein phosphatase PTEN: 109747383.
  1-Phosphatidyl-1D-myo-inositol 4-phosphate => 1,2-Diacyl-sn-glycerol + 1D-myo-Inositol 1,4-bisphosphate. 1-Phosphatidyl-1D-myo-inositol 4-phosphate + H2O <=> 1D-myo-Inositol 1,4-bisphosphate + 1,2-Diacyl-sn-glycerol (R10952, EC 3.1.4.11). Catalysed by phosphatidylinositol phospholipase C, delta: 109738024, 109738751, 109747792, 109756963, 109771034, 109762675.
  1-Phosphatidyl-1D-myo-inositol 4-phosphate => 1-Phosphatidyl-D-myo-inositol. 1-Phosphatidyl-1D-myo-inositol 4-phosphate + H2O <=> 1-Phosphatidyl-D-myo-inositol + Orthophosphate (R11680, EC 3.1.3.-). Catalysed by phosphatidylinositol 4-phosphatase: 109779366, 109778721, 109765607.
  1-Phosphatidyl-D-myo-inositol => 1-Phosphatidyl-1D-myo-inositol 5-phosphate. ATP + 1-Phosphatidyl-D-myo-inositol <=> ADP + 1-Phosphatidyl-1D-myo-inositol 5-phosphate (R10951, EC 2.7.1.150). Catalysed by 1-phosphatidylinositol-3-phosphate 5-kinase: 109743211, 109759052, 109741036, 109772042, 109744854, 109750550, 109732723, 109736337.

Other genes on the map:
  109780349: probable calcium-binding protein CML29 [K02183]
  109776683: calmodulin-3 [K02183]
  109754129: calmodulin [K02183]
  109773776: calmodulin [K02183]
  109731561: calmodulin-5/6/7/8 [K02183]
  109784208: neo-calmodulin-like [K02183]
  109762515: calmodulin-like [K02183]
  109765719: neo-calmodulin-like [K02183]
  109768117: probable calcium-binding protein CML9 [K02183]
  109768118: calmodulin [K02183]
  109764311: calmodulin-like protein 4 [K02183]
